# Amino sugar and nucleotide sugar metabolism - Candidatus Kinetoplastidibacterium galati
KEGG pathway kga00520
Organism: Candidatus Kinetoplastidibacterium galati (Prokaryotes > Bacteria > Betaproteobacteria > Kinetoplastidibacterium)
Derived from the reference map by orthology, which does not show that the pathway is active here.
Class: Metabolism > Glycan biosynthesis and metabolism

[UDP-MurNAc biosynthesis, Fru-6P => UDP-MurNAc (module M00995, complete in this genome)]
1) D-Fructose 6-phosphate => D-Glucosamine 6-phosphate. L-Glutamine + D-Fructose 6-phosphate <=> L-Glutamate + D-Glucosamine 6-phosphate (R00768, EC 2.6.1.16). Catalysed by glutamine---fructose-6-phosphate transaminase (isomerizing): ST1E_0271.
2) D-Glucosamine 6-phosphate <=> alpha-D-Glucosamine 1-phosphate. alpha-D-Glucosamine 1-phosphate <=> D-Glucosamine 6-phosphate (R02060, EC 5.4.2.10). Catalysed by phosphoglucosamine mutase: ST1E_0420.
3) alpha-D-Glucosamine 1-phosphate => N-Acetyl-alpha-D-glucosamine 1-phosphate. Acetyl-CoA + alpha-D-Glucosamine 1-phosphate <=> CoA + N-Acetyl-alpha-D-glucosamine 1-phosphate (R05332, EC 2.3.1.157). Catalysed by bifunctional UDP-N-acetylglucosamine pyrophosphorylase / glucosamine-1-phosphate N-acetyltransferase: ST1E_0270.
4) N-Acetyl-alpha-D-glucosamine 1-phosphate => UDP-N-acetyl-alpha-D-glucosamine. UTP + N-Acetyl-alpha-D-glucosamine 1-phosphate <=> Diphosphate + UDP-N-acetyl-alpha-D-glucosamine (R00416, EC 2.7.7.23). Catalysed by bifunctional UDP-N-acetylglucosamine pyrophosphorylase / glucosamine-1-phosphate N-acetyltransferase: ST1E_0270.
5) UDP-N-acetyl-alpha-D-glucosamine => UDP-N-acetyl-3-(1-carboxyvinyl)-D-glucosamine. Phosphoenolpyruvate + UDP-N-acetyl-alpha-D-glucosamine <=> UDP-N-acetyl-3-(1-carboxyvinyl)-D-glucosamine + Orthophosphate (R00660, EC 2.5.1.7). Catalysed by UDP-N-acetylglucosamine 1-carboxyvinyltransferase: ST1E_0254.
6) UDP-N-acetyl-3-(1-carboxyvinyl)-D-glucosamine => UDP-N-acetylmuramate. UDP-N-acetylmuramate + NAD+ <=> UDP-N-acetyl-3-(1-carboxyvinyl)-D-glucosamine + NADH + H+ (R03191, EC 1.3.1.98). Catalysed by UDP-N-acetylmuramate dehydrogenase: ST1E_0921. Alternatively: UDP-N-acetylmuramate + NADP+ <=> UDP-N-acetyl-3-(1-carboxyvinyl)-D-glucosamine + NADPH + H+ (R03192, EC 1.3.1.98). Catalysed by UDP-N-acetylmuramate dehydrogenase: ST1E_0921.

[Modules complete in this genome]
  UDP-GlcNAc biosynthesis, prokaryotes, Fru-6P => UDP-GlcNAc (M00909)
  UDP-MurNAc biosynthesis, Fru-6P => UDP-MurNAc (M00995)
